Organism: Gossypium anomalum. Proteins placed by automatic annotation (unreviewed entries).

Sub-pathway: protoheme from protoporphyrin-IX
Step 1 of 1: protoporphyrin ferrochelatase (EC 4.98.1.1). Genes: CXB51_014533 (A0A8J5YRL3), CXB51_004757 (A0A8J5ZGY9), CXB51_028584 (A0A8J6CPQ7), CXB51_020957 (A0A8J6CU05), CXB51_013086 (A0A8J6D551)
  heme b + 2 H(+) = protoporphyrin IX + Fe(2+) [RHEA:22584]

Pathway: protoheme biosynthesis (porphyrin-containing compound metabolism) in Gossypium anomalum.
